# Biotin metabolism - Clostridium tetani 12124569
KEGG pathway ctet00780
Organism: Clostridium tetani 12124569 (Prokaryotes > Bacteria > Clostridia > Clostridium)
Genes are placed on KEGG's reference pathway by orthology. The organism may not use every step.
Class: Metabolism > Metabolism of cofactors and vitamins

[Pimeloyl-ACP biosynthesis, BioC-BioH pathway, malonyl-ACP => pimeloyl-ACP (module M00572, partly present)]
1) Malonyl-[acyl-carrier protein] => Malonyl-[acp] methyl ester. Reaction R09543. No gene is listed for this step.
2) Malonyl-[acp] methyl ester => 3-Ketoglutaryl-[acp] methyl ester. Malonyl-[acp] methyl ester + Malonyl-[acyl-carrier protein] <=> 3-Ketoglutaryl-[acp] methyl ester + CO2 + Acyl-carrier protein (R10115, EC 2.3.1.179). Catalysed by 3-oxoacyl-[acyl-carrier-protein] synthase II: BN906_00113.
3) 3-Ketoglutaryl-[acp] methyl ester => 3-Hydroxyglutaryl-[acp] methyl ester. 3-Ketoglutaryl-[acp] methyl ester + NADPH + H+ <=> 3-Hydroxyglutaryl-[acp] methyl ester + NADP+ (R10116, EC 1.1.1.100). Catalysed by 3-oxoacyl-[acyl-carrier protein] reductase: fabG_1 (BN906_00112), fabG_2 (BN906_00837).
4) 3-Hydroxyglutaryl-[acp] methyl ester => Enoylglutaryl-[acp] methyl ester. 3-Hydroxyglutaryl-[acp] methyl ester <=> Enoylglutaryl-[acp] methyl ester + H2O (R10117, EC 4.2.1.59). Catalysed by 3-hydroxyacyl-[acyl-carrier-protein] dehydratase: fabZ (BN906_00115).
5) Enoylglutaryl-[acp] methyl ester => Glutaryl-[acp] methyl ester. Reaction R10118. No gene is listed for this step.
6) Glutaryl-[acp] methyl ester => 3-Ketopimeloyl-[acp] methyl ester. Glutaryl-[acp] methyl ester + Malonyl-[acyl-carrier protein] <=> 3-Ketopimeloyl-[acp] methyl ester + CO2 + Acyl-carrier protein (R10119, EC 2.3.1.179). Catalysed by 3-oxoacyl-[acyl-carrier-protein] synthase II: BN906_00113.
7) 3-Ketopimeloyl-[acp] methyl ester => 3-Hydroxypimeloyl-[acp] methyl ester. 3-Ketopimeloyl-[acp] methyl ester + NADPH + H+ <=> 3-Hydroxypimeloyl-[acp] methyl ester + NADP+ (R10120, EC 1.1.1.100). Catalysed by 3-oxoacyl-[acyl-carrier protein] reductase: fabG_1, fabG_2.
8) 3-Hydroxypimeloyl-[acp] methyl ester => Enoylpimeloyl-[acp] methyl ester. 3-Hydroxypimeloyl-[acp] methyl ester <=> Enoylpimeloyl-[acp] methyl ester + H2O (R10121, EC 4.2.1.59). Catalysed by 3-hydroxyacyl-[acyl-carrier-protein] dehydratase: fabZ.
9) Enoylpimeloyl-[acp] methyl ester => Pimeloyl-[acyl-carrier protein] methyl ester. Reaction R10122. No gene is listed for this step.
10) Pimeloyl-[acyl-carrier protein] methyl ester => Pimeloyl-[acyl-carrier protein]. Reaction R09725. No gene is listed for this step.

[Further reactions]
* 7,8-Diaminononanoate => Dethiobiotin. ATP + 7,8-Diaminononanoate + CO2 <=> ADP + Orthophosphate + Dethiobiotin (R03182, EC 6.3.3.3). Catalysed by dethiobiotin synthetase: bioD (BN906_02007).
* Dethiobiotin => Biotin. Dethiobiotin + Sulfur donor + 2 S-Adenosyl-L-methionine + 2 e- + 2 H+ <=> Biotin + 2 L-Methionine + 2 5'-Deoxyadenosine (R01078, EC 2.8.1.6). Catalysed by biotin synthase: BN906_00132, BN906_01431.
* 8-Amino-7-(carboxyamino)nonanoate => Dethiobiotin. 8-Amino-7-(carboxyamino)nonanoate + ATP <=> Dethiobiotin + ADP + Orthophosphate (R12934, EC 6.3.3.3). Catalysed by dethiobiotin synthetase: bioD.
* Biotin => Biotinyl-5'-AMP. ATP + Biotin <=> Diphosphate + Biotinyl-5'-AMP (R01074, EC 6.3.4.15). Catalysed by BirA family transcriptional regulator, biotin operon repressor / biotin---[acetyl-CoA-carboxylase] ligase: birA (BN906_00896).
* Biotinyl-5'-AMP => Holo-[carboxylase]. Biotinyl-5'-AMP + Apo-[carboxylase] <=> AMP + Holo-[carboxylase] (R05145, EC 6.3.4.15). Catalysed by BirA family transcriptional regulator, biotin operon repressor / biotin---[acetyl-CoA-carboxylase] ligase: birA.
